Pathway: Citrate cycle (TCA cycle) - Methanobrevibacter intestini G0370_i3
KEGG pathway mine00020
Organism: Methanobrevibacter intestini G0370_i3
Derived from the reference map by orthology, which does not show that the pathway is active here.
Only part of this genome's gene assignments is listed here.
Class: Metabolism > Carbohydrate metabolism

Reactions
* Succinyl-CoA <=> Succinate. ATP + Succinate + CoA <=> ADP + Orthophosphate + Succinyl-CoA (R00405, EC 6.2.1.5). Catalysed by succinyl-CoA synthetase alpha subunit: sucD (ACMC9J_08160); succinyl-CoA synthetase beta subunit: sucC (ACMC9J_02925).
